Organism: Triticum aestivum
Source: MapMan bin assignment (PLAZA 5.0)

Genes assigned to this bin (5):
LOC123111963 LOC123121530 LOC123134599 LOC123131026 LOC123103747

MapMan bin: Protein biosynthesis > aminoacyl-tRNA synthetase activities > phenylalanine-tRNA ligase heterodimer > subunit alpha
Identifier: 17.2.16.1
Parent bin: Protein biosynthesis > aminoacyl-tRNA synthetase activities > phenylalanine-tRNA ligase heterodimer
